Organism: Camellia sinensis
Source: TeaCyc enzyme list, placed on PMN pathways by enzyme name (computationally predicted pathway/genome database)

Reactions in order:
1. H+ + sulfate + ATP => adenosine 5'-phosphosulfate + diphosphate (EC 2.7.7.4)
   enzyme: sulfate adenylyltransferase, encoded by CSS0042606, CSS0023671, CSS0024771, CSS0012990, CSS0037571
2. adenosine 5'-phosphosulfate + 2 glutathione => 2 H+ + sulfite + AMP + glutathione disulfide (EC 1.8.4.9)
   no enzyme is linked to this step in the database
3. sulfite + 6 reduced ferredoxin [iron-sulfur] cluster + 8 H+ => hydrogen sulfide + 6 oxidized ferredoxin [iron-sulfur] cluster + 3 H2O (EC 1.8.7.1)
   enzyme: octaheme sulfite reductase, encoded by CSS0024262, CSS0049776

Genes (7): CSS0042606, CSS0023671, CSS0024771, CSS0012990, CSS0037571, CSS0024262, CSS0049776

Pathway name: assimilatory sulfate reduction II

Identifier: SULFMETII-PWY
Synonyms: sulfur metabolism; sulfur assimilation
Pathway class: Assimilatory Sulfate Reduction
Linked pathways: adenosine 5'-phosphosulfate -> sulfate activation for sulfonation; hydrogen sulfide -> L-cysteine biosynthesis I
Evidence in the reference record: computational

Summary (from the reference record of this pathway):
Plants serve as nutritional sulfur sources for animals. In higher plants, sulfur metabolism starts with sulfate which is acquired from soil by plant roots. The uptake of sulfate into roots and subsequent transport to leaves are mediated by sulfate transporter(s). Sulfate must be reduced before it can be incorporated into organic compounds. The reduction of sulfate to sulfide involves several intermediates. First, sulfur is activated to APS (adenosine 5'-phosphosulfate). Next, the activated form, APS, enters either the reductive sulfate assimilation pathway involving APS reductase and sulfite reductase, or the sulfation pathway involving APS kinase. The sulfation pathway is a minor pathway for sulfate assimilation. Its product PAPS is used as a sulfuryl donor in sulfotransferase reactions where a sulfate group is added to an oxygen moiety to form a sulfate ester bond. One example is the biosynthesis of glucosinolates. In the reductive assimilation pathway, sulfide is incorporated into cysteine, and later into methionine (L-methionine biosynthesis II (plants)), which are the two major sulfur-containing organic compounds in plants. Interesting points of the pathway enzymes: OAS thiol-lyase (OAS-TL) and serine acetyltransferase (SAT) can form an enzyme complex and the formation of the complex is thought to play an important role in enzyme regulation. In the complex form, SAT activity is high, whereas OAS-TL activity is low. When the complex dissociates, SAT becomes inactive and OAS-TL is more active. The formation of the complex is regulated by the concentration of OAS (O-acetylserine) and sulfide, where OAS triggers the dissociation of the complex and sulfide counteracts the effect of OAS. When sulfur supply is available, the enzyme complex forms and more OAS accumulate by active SAT. OAS is subsequently converted to cysteine by free, unbound OAS-TL which is in excess supply in the cell. When the plant is under deficient sulfur supply, OAS accumulates as a result. OAS triggers the dissociation of the complex and SAT becomes inactive to ensure no additional OAS is generated. Regulation of the pathway: In addition to the above mentioned enzyme regulation mechanism, sulfate assimilation is developmentally regulated. The highest activities of sulfate assimilation enzymes are found in growing tissues including young leaves and root tips where there is a high demand for cysteine and metionine for protein biosynthesis. The pathway is also regulated by supply of the reductants, glutathione for APS reductase and ferredoxin for sulfite reductase. In photosynthetic leaves, photosynthesis is the ultimate source of electrons. In leaves, the activity of sulfite reductase was shown directly linked to circadian phasing. Gene expression of sulfate assimilation enzymes is also found induced by sulfur deficiency conditions, exposure of plants to heavy metals, and oxidative stress. See more in reviews[PMID 16307301].
